MapMan bin: Cellular respiration > oxidative phosphorylation > NADH dehydrogenase complex > module Q (electron output) > component NQO9/TYKY
Species: Coffea canephora
Database: MapMan bin assignment (PLAZA 5.0)
Identifier: 2.4.1.2.4
Parent bin: Cellular respiration > oxidative phosphorylation > NADH dehydrogenase complex > module Q (electron output)

Genes assigned to this bin (1):
- Cc02_g25830
